One subsystem of EMBL GEMs Legionella clemsonensis CDC D5610, a genome-scale metabolic model of Legionella clemsonensis CDC D5610: 4 reactions.
The model file names no subsystems; reactions are grouped by the subsystem or pathway that their identifiers have in BiGG, VMH, KEGG or MetaCyc, so a group may be only a fragment of its pathway.

- 3 Menaquinol 8 [cytosol] + 2 H+ [periplasm] + Sulfite [periplasm] => 3 Menaquinone 8 [cytosol] + 3 H2O [periplasm] + Hydrogen sulfide [periplasm]. Sulfite reductase (menaquinol) periplasmic, no gene assigned.
- 2 Reduced glutathione + Thiosulfate <=> Oxidized glutathione + Hydrogen sulfide + Sulfite in the cytosol. Thiosulfate Reductase (EC 2.8.1.3), no gene assigned.
- 8 H+ + Sulfite + 3 Ferredoxin (reduced form 4:2) => 3 H2O + Hydrogen sulfide + 3 Ferredoxin (oxidized form 4:2) in the cytosol. Sulfite reductase (ferredoxin dependent), no gene assigned.
- 5 H+ + 3 NADPH + Sulfite => 3 H2O + Hydrogen sulfide + 3 NADP+ in the cytosol. Sulfite reductase (NADPH2) (EC 1.8.1.2), no gene assigned.

Subsystem: Sulfur metabolism